UDP-alpha-D-glucuronate biosynthesis in Corynebacterium sphenisci DSM 44792

Class: Nucleotide-sugar biosynthesis. Proteins placed by automatic annotation (unreviewed entries).

Sub-pathway: UDP-alpha-D-glucuronate from UDP-alpha-D-glucose
Step 1 of 1: UDP-glucose 6-dehydrogenase (EC 1.1.1.22). Genes: CSPHI_11405 (A0A1L7D0B6)
  UDP-alpha-D-glucose + 2 NAD(+) + H2O = UDP-alpha-D-glucuronate + 2 NADH + 3 H(+) [RHEA:23596]
